D-alanine biosynthesis in Flavobacterium alvei

Class: Amino-acid biosynthesis. Proteins placed by automatic annotation (unreviewed entries).

Sub-pathway: D-alanine from L-alanine
Step 1 of 1: alanine racemase (EC 5.1.1.1). Genes: C3L50_07670 (A0A2S5AAW8)
  L-alanine = D-alanine [RHEA:20249]
